Pathway: Mismatch repair - Mycolicibacterium psychrotolerans
KEGG pathway mpsc03430
Organism: Mycolicibacterium psychrotolerans (Prokaryotes > Bacteria > Actinomycetota > Mycolicibacterium)
Derived from the reference map by orthology, which does not show that the pathway is active here.
Class: Genetic Information Processing > Replication and repair

DNA mismatch repair (MMR) is a highly conserved biological pathway that plays a key role in maintaining genomic stability. MMR corrects DNA mismatches generated during DNA replication, thereby preventing mutations from becoming permanent in dividing cells. MMR also suppresses homologous recombination and was recently shown to play a role in DNA damage signaling. Defects in MMR are associated with genome-wide instability, predisposition to certain types of cancer including HNPCC, resistance to certain chemotherapeutic agents, and abnormalities in meiosis and sterility in mammalian systems. The Escherichia coli MMR pathway has been extensively studied and is well characterized. In E. coli, the mismatch-activated MutS-MutL-ATP complex licenses MutH to incise the nearest unmethylated GATC sequence. UvrD and an exonuclease generate a gap. This gap is filled by pol III and DNA ligase. The GATC sites are then methylated by Dam. Several human MMR proteins have been identified based on their homology to E. coli MMR proteins. These include human homologs of MutS and MutL. Although E. coli MutS and MutL proteins are homodimers, human MutS and MutL homologs are heterodimers. The role of hemimethylated dGATC sites as a signal for strand discrimination is not conserved from E. coli to human. Human MMR is presumed to be nick-directed in vivo, and is thought to discriminate daughter and template strands using a strand-specific nick.

Genes
- pcrA (MPSYJ_19770): DNA helicase [K03657; EC 5.6.2.4]
- MPSYJ_48830: DNA helicase [K03657; EC 5.6.2.4]
- MPSYJ_48880: ATP-dependent DNA helicase [K03657; EC 5.6.2.4]
- xseA (MPSYJ_22150): exodeoxyribonuclease 7 large subunit [K03601; EC 3.1.11.6]
- xseB (MPSYJ_22140): exodeoxyribonuclease 7 small subunit [K03602; EC 3.1.11.6]
- ssb (MPSYJ_09010): single-stranded DNA-binding protein [K03111]
- MPSYJ_27510: single-stranded DNA-binding protein [K03111]
- dnaE1 (MPSYJ_39140): DNA-directed DNA polymerase [K02337; EC 2.7.7.7]
- dnaN (MPSYJ_08530): DNA polymerase III subunit beta [K02338; EC 2.7.7.7]
- MPSYJ_13970: hypothetical protein [K02343; EC 2.7.7.7]
- MPSYJ_28890: hypothetical protein [K02340; EC 2.7.7.7]
- MPSYJ_15050: DNA polymerase III subunit delta' [K02341; EC 2.7.7.7]
- MPSYJ_14070: DNA polymerase III subunit epsilon [K02342; EC 2.7.7.7]
- MPSYJ_31060: hypothetical protein [K02342; EC 2.7.7.7]
- ligA (MPSYJ_45510): DNA ligase A [K01972; EC 6.5.1.2]
